L-lysine biosynthesis via AAA pathway in Malassezia pachydermatis

Class: Amino-acid biosynthesis. Proteins placed by automatic annotation (unreviewed entries).

Sub-pathway: L-alpha-aminoadipate from 2-oxoglutarate
Step 1 of 5: homocitrate synthase (EC 2.3.3.14). Genes: Malapachy_1332 (A0A0M9VN51)
  acetyl-CoA + 2-oxoglutarate + H2O = (2R)-homocitrate + CoA + H(+) [RHEA:12929]
Step 3 of 5: homoaconitate hydratase (EC 4.2.1.36). Genes: Malapachy_4210 (A0A0M9VPH8)
  (2R,3S)-homoisocitrate = cis-homoaconitate + H2O [RHEA:15485]

Sub-pathway: L-lysine from L-alpha-aminoadipate (fungal route)
Step 1 of 3: L-aminoadipate-semialdehyde dehydrogenase (EC 1.2.1.31); L-2-aminoadipate reductase (EC 1.2.1.95). Genes: Malapachy_0855 (A0A0M8MWL1)
  (S)-2-amino-6-oxohexanoate + NADP(+) + H2O = L-2-aminoadipate + NADPH + 2 H(+) [RHEA:12304]
  (S)-2-amino-6-oxohexanoate + NAD(+) + H2O = L-2-aminoadipate + NADH + 2 H(+) [RHEA:12308]
  (S)-2-amino-6-oxohexanoate + AMP + diphosphate + NADP(+) = L-2-aminoadipate + NADPH + ATP + H(+) [RHEA:46936]
Step 3 of 3: saccharopine dehydrogenase (NAD(+), L-lysine-forming) (EC 1.5.1.7). Genes: Malapachy_2795 (A0A0M8MS28)
  L-saccharopine + NAD(+) + H2O = L-lysine + 2-oxoglutarate + NADH + H(+) [RHEA:12440]
